# Lipid metabolism > lipid degradation > fatty acid degradation > auxiliary degradation activities > dodecenoyl-CoA isomerase

Organism: Citrus clementina
Source: MapMan bin assignment (PLAZA 5.0)

Genes assigned to this bin (4):
- LOC18032194 (enoyl-CoA delta isomerase 2, peroxisomal)
- LOC18032850 (enoyl-CoA delta isomerase 2, peroxisomal)
- LOC18045285 (enoyl-CoA delta isomerase 1, peroxisomal)
- LOC18051824 (enoyl-CoA delta isomerase 1, peroxisomal)

Identifier: 5.7.3.5.1
Parent bin: Lipid metabolism > lipid degradation > fatty acid degradation > auxiliary degradation activities
